Organism: Ahniella affigens D13, genome GCF_003015185.1 (Gammaproteobacteria); 2 of 2 orthologous groups of one pathway present.

- AceA, Isocitrate lyase (COG2224; EC 4.1.3.1): C7S18_RS00370 (WP_106889670.1, 430 aa)
- AceB, Malate synthase (COG2225; EC 2.3.3.9): C7S18_RS00365 (WP_106889669.1, 534 aa)

Pathway or system: TCA cycle, glyoxylate bypass.
